Valine, leucine, and isoleucine metabolism in Ensifer adhaerens Casida A
Subsystem of EMBL GEMs Ensifer adhaerens Casida A, a genome-scale metabolic model of Ensifer adhaerens Casida A. It holds 19 reactions and 24 genes.
The model file names no subsystems; reactions are grouped by the subsystem or pathway that their identifiers have in BiGG, VMH, KEGG or MetaCyc, so a group may be only a fragment of its pathway.

1. 3-hydroxyisobutyryl-CoA hydrolase, EC 3.1.2.4
   H2O + (S)-3-Hydroxyisobutyryl-CoA -> CoA + H+ + 3-Hydroxy-2-methylpropanoate  (cytosol)
   Genes: FA04_RS28930 [WP_051659588_1]

2. 3-hydroxyisobutyrate dehydrogenase, EC 1.1.1.35
   NAD+ + 3-Hydroxy-2-methylpropanoate -> H+ + NADH + (S)-Methylmalonate semialdehyde  (cytosol)
   Genes: FA04_RS08240 [WP_034795156_1] or mmsB [WP_034800108_1]

3. Acetolactate synthase, EC 2.2.1.6
   H+ + 2 Pyruvate -> (S)-2-Acetolactate + CO2  (cytosol)
   Genes: FA04_RS11115 [WP_034792359_1] or (FA04_RS10540 [WP_034792684_1] and ilvN [WP_034792687_1])

4. Ketol-acid reductoisomerase (2,3-dihydroxy-3-methylbutanoate), EC 1.1.1.86
   (R)-2,3-Dihydroxy-3-methylbutanoate + NADP+ <-> (S)-2-Acetolactate + H+ + NADPH  (cytosol)
   Genes: ilvC [WP_034792899_1]

5. Acyl CoA dehydrogenase  isobutyryl CoA, EC 1.3.99.2
   O2 + 2 Isobutyryl-CoA -> 2 H2O + 2 2-Methylprop-2-enoyl-CoA  (cytosol)
   Genes: FA04_RS25250 [WP_029742745_1] or FA04_RS29485 [WP_034791574_1]

6. Dihydroxy-acid dehydratase (2,3-dihydroxy-3-methylbutanoate), EC 4.2.1.9
   (R)-2,3-Dihydroxy-3-methylbutanoate -> 3-Methyl-2-oxobutanoate + H2O  (cytosol)
   Genes: ilvD [WP_034786822_1] or FA04_RS17205 [WP_034802855_1] or araD [WP_034803454_1]

7. 2-isopropylmalate synthase, EC 2.3.3.13
   3-Methyl-2-oxobutanoate + Acetyl-CoA + H2O -> 3-Carboxy-3-hydroxy-4-methylpentanoate + CoA + H+  (cytosol)
   Genes: leuA [WP_034788858_1] or cimA [WP_034804010_1]

8. 2-isopropylmalate hydratase, EC 4.2.1.33
   2-Isopropylmaleate + H2O <-> 3-Carboxy-3-hydroxy-4-methylpentanoate  (cytosol)
   Genes: leuC [WP_034802792_1] or (leuD [WP_034802725_1] and leuC [WP_034802792_1])

9. Valine transaminase, EC 2.6.1.6
   2-Oxoglutarate + L-Valine <-> 3-Methyl-2-oxobutanoate + L-Glutamate  (cytosol)
   Genes: FA04_RS11935 [WP_034788707_1] or FA04_RS03435 [WP_034789259_1]

10. Isoleucine transaminase, EC 2.6.1.42
   2-Oxoglutarate + L-Isoleucine <-> (S)-3-Methyl-2-oxopentanoate + L-Glutamate  (cytosol)
   Genes: FA04_RS11935 [WP_034788707_1] or FA04_RS03435 [WP_034789259_1]

11. Leucine transaminase, EC 2.6.1.67
   2-Oxoglutarate + L-Leucine <-> 4-Methyl-2-oxopentanoate + L-Glutamate  (cytosol)
   Genes: FA04_RS03435 [WP_034789259_1]

12. Leucine transaminase (irreversible), EC 2.6.1.67
   4-Methyl-2-oxopentanoate + L-Glutamate -> 2-Oxoglutarate + L-Leucine  (cytosol)
   Genes: FA04_RS11935 [WP_034788707_1] or FA04_RS03435 [WP_034789259_1]

13. 3-isopropylmalate dehydrogenase, EC 1.1.1.85
   3-Carboxy-2-hydroxy-4-methylpentanoate + NAD+ -> 3-Carboxy-4-methyl-2-oxopentanoate + H+ + NADH  (cytosol)
   Genes: leuB [WP_064817046_1]

14. 2-Oxo-4-methyl-3-carboxypentanoate decarboxylation, EC 1.1.1.85
   3-Carboxy-4-methyl-2-oxopentanoate + H+ -> 4-Methyl-2-oxopentanoate + CO2  (cytosol)
   Genes: none (spontaneous)

15. 3-isopropylmalate dehydratase, EC 4.2.1.33
   3-Carboxy-2-hydroxy-4-methylpentanoate <-> 2-Isopropylmaleate + H2O  (cytosol)
   Genes: leuC [WP_034802792_1] or (leuD [WP_034802725_1] and leuC [WP_034802792_1])

16. L-threonine deaminase, EC 4.3.1.19
   L-Threonine -> 2-Oxobutanoate + Ammonium  (cytosol)
   Genes: FA04_RS21035 [WP_034790238_1] or ilvA [WP_034791101_1] or FA04_RS10165 [WP_034792908_1] or FA04_RS10105 [WP_034792973_1] or eutB [WP_034794796_1]

17. 2-aceto-2-hydroxybutanoate synthase, EC 2.2.1.6
   2-Oxobutanoate + H+ + Pyruvate -> (S)-2-Aceto-2-hydroxybutanoate + CO2  (cytosol)
   Genes: FA04_RS10540 [WP_034792684_1] and ilvN [WP_034792687_1]

18. Ketol-acid reductoisomerase (2-Acetolactate), EC 1.1.1.86
   (S)-2-Aceto-2-hydroxybutanoate + H+ + NADPH <-> (R)-2,3-Dihydroxy-3-methylpentanoate + NADP+  (cytosol)
   Genes: ilvC [WP_034792899_1]

19. Dihydroxy-acid dehydratase (2,3-dihydroxy-3-methylpentanoate), EC 4.2.1.9
   (R)-2,3-Dihydroxy-3-methylpentanoate -> (S)-3-Methyl-2-oxopentanoate + H2O  (cytosol)
   Genes: ilvD [WP_034786822_1] or FA04_RS17205 [WP_034802855_1] or araD [WP_034803454_1]

Genes: FA04_RS28930, FA04_RS10540, ilvN, FA04_RS11115, FA04_RS25250, FA04_RS29485, ilvD, FA04_RS17205, araD, FA04_RS08240, mmsB, FA04_RS11935, FA04_RS03435, leuB, leuC, leuD, leuA, cimA, ilvC, FA04_RS21035, ilvA, FA04_RS10165, FA04_RS10105, eutB